1805475.3 (emmamglass/ProbioticsAndWomensHealth): Drug metabolism - other enzymes
Organism: Bacillus massilinigeriensis
10 reactions and 16 genes.
The model file names no subsystems; reactions are grouped by the subsystem or pathway that their identifiers have in BiGG, VMH, KEGG or MetaCyc, so a group may be only a fragment of its pathway.
Identifiers like bacq:DOE78_23800 are KEGG genes, often of other species, which seem to stand in for this genome's matching genes.

reaction | equation | compartment | EC | gene rule | PMID
rxn11761_c: ATP:5-fluorodeoxyuridine 5'-phosphotransferase | Floxuridine + ATP ⇌ 5-Fluorodeoxyuridine monophosphate + ADP + H+ | cytosol | 2.7.1.21 | bacq:DOE78_23800 | -
rxn11749_c: 5'-deoxy-5-fluorocytidine aminohydrolase | 5'-Deoxy-5-fluorocytidine + H2O + H+ ⇌ Doxifluridine + NH3 | cytosol | 3.5.4.5 | sagp:V193_04415 or nmk:CHR53_25105 | -
rxn11766_c: 6-Methylthiopurine 5'-Monophosphate Ribonucleotide:Diphosphate Phospho-D-Ribosyltransferase | 6-Methylmercaptopurine + PRPP ⇌ 6-Methylthioinosine-5'-monophosphate + PPi + H+ | cytosol | 2.4.2.8 | bif:N288_00430 | -
rxn11765_c: 6-Thioinosine 5'-Monophosphate:Diphosphate Phospho-D-Ribosyltransferase | Mercaptopurine + PRPP ⇌ 6-Thioinosine 5'-monophosphate + PPi + H+ | cytosol | 2.4.2.8 | bif:N288_00430 | -
rxn11768_c: 6-thioinosine 5'-monophosphate:NAD+ oxidoreductase | 6-Thioinosine 5'-monophosphate + H2O + NAD ⇌ 6-Thioxanthine 5'-monophosphate + NADH + H+ | cytosol | 1.1.1.205 | bmet:BMMGA3_00070 or cau:Caur_0616 or bun:Bun01g_01770 or dun:FDZ78_11350 or stur:STURON_00105 or halp:DOS48_04445 or bhf:C3V43_14295 | -
rxn11772_c: 6-Thioxanthine 5'-Monophosphate:L-Glutamine Amido-Ligase (Amp-Forming) | H2O + ATP + L-Glutamine + 6-Thioxanthine 5'-monophosphate ⇌ 6-Thioguanosine monophosphate + PPi + AMP + L-Glutamate + 3 H+ | cytosol | 6.3.5.2 | bmet:BMMGA3_01595 | -
rxn11773_c: 6-Thioguanosine Monophosphate:Diphosphate Phospho-D-Ribosyltransferase | Thioguanine + PRPP ⇌ 6-Thioguanosine monophosphate + PPi + H+ | cytosol | 2.4.2.8 | bif:N288_00430 | -
rxn11760_c: ATP:5-fluorouridine 5'-phosphotransferase | 5-Fluorouridine + ATP ⇌ 5-Fluorouridine monophosphate + ADP + H+ | cytosol | 2.7.1.48 | dfs:HGD76_05400 or bcir:C2I06_24170 or bmet:BMMGA3_12210 | -
rxn11778_c: acetyl-CoA:acetylhydrazine N-acetyltransferase | Acetylhydrazine + Acetyl-CoA → Diacetylhydrazine + CoA | cytosol | 2.3.1.5 | mhad:B586_04480 | -
rxn11776_c: acetyl-CoA: isoniazid N-acetyltransferase | Isoniazid + Acetyl-CoA → N-Acetylisoniazid + CoA | cytosol | 2.3.1.5 | mhad:B586_04480 | -

Genes: bmet:BMMGA3_00070, cau:Caur_0616, bun:Bun01g_01770, dun:FDZ78_11350, stur:STURON_00105, halp:DOS48_04445, bhf:C3V43_14295, bacq:DOE78_23800, sagp:V193_04415, nmk:CHR53_25105, bif:N288_00430, dfs:HGD76_05400, bcir:C2I06_24170, bmet:BMMGA3_12210, mhad:B586_04480, bmet:BMMGA3_01595